Vesicle trafficking > ER export trafficking > vesicle tethering > TRAPP-I tethering complex > component TRAPPC3/BET3
Vaccinium macrocarpon, MapMan bin assignment (PLAZA 5.0)

Identifier: 22.1.3.1.3
Parent bin: Vesicle trafficking > ER export trafficking > vesicle tethering > TRAPP-I tethering complex

Genes assigned to this bin (1):
- vmacro16476
